Pathway: Dioxin degradation - Amphritea japonica
KEGG pathway ajp00621
Organism: Amphritea japonica (Prokaryotes > Bacteria > other Gammaproteobacteria > Amphritea)
The steps and any description are KEGG's general ones. This genome's genes are matched to them by orthology.
Class: Metabolism > Xenobiotics biodegradation and metabolism

Dioxins and dioxin-like compounds, including PCDDs, PCDFs and PCBs, are persistent organic pollutants (POPs) that are resistant to environmental degradation. However, POPs can be degraded by certain microorganisms with acquisition of a novel set of enzymes, such as biphenyl degradation by Paraburkholderia xenovorans LB400 involving four novel enzymes encoded in operon-like structures. DDT, another POP, and carbazol are also known to be degraded in similar pathways.

Reactions:
* 2-Hydroxy-2,4-pentadienoate => 4-Hydroxy-2-oxopentanoate. 2-Hydroxy-2,4-pentadienoate + H2O <=> 4-Hydroxy-2-oxopentanoate (R02601, EC 4.2.1.80). Catalysed by 2-keto-4-pentenoate hydratase: AMJAP_1251; 2-oxopent-4-enoate/cis-2-oxohex-4-enoate hydratase: mhpD (AMJAP_2999).
* 4-Hydroxy-2-oxopentanoate => Pyruvate + Acetaldehyde. Acetaldehyde + Pyruvate <=> 4-Hydroxy-2-oxopentanoate (R00750, EC 4.1.3.39). Catalysed by 4-hydroxy-2-oxovalerate/4-hydroxy-2-oxohexanoate aldolase: AMJAP_2526, AMJAP_2997.
* Acetaldehyde => Acetyl-CoA. Acetaldehyde + CoA + NAD+ <=> Acetyl-CoA + NADH + H+ (R00228, EC 1.2.1.10). Catalysed by acetaldehyde/propanal dehydrogenase: AMJAP_2525, AMJAP_2998.
* 2-Hydroxymuconate <=> gamma-Oxalocrotonate (R03966, EC 5.3.2.6). Catalysed by 4-oxalocrotonate tautomerase: AMJAP_2994.
* gamma-Oxalocrotonate => 2-Hydroxy-2,4-pentadienoate. gamma-Oxalocrotonate <=> 2-Hydroxy-2,4-pentadienoate + CO2 (R02602, EC 4.1.1.77). Catalysed by 2-oxo-3-hexenedioate decarboxylase: AMJAP_2996.
